# Benzoate degradation - Clostridium gasigenes
KEGG pathway cgas00362
Organism: Clostridium gasigenes (Prokaryotes > Bacteria > Clostridia > Clostridium)
Projected from a reference pathway through KEGG orthologs, so not all of it need apply to this organism.
Class: Metabolism > Xenobiotics biodegradation and metabolism

[Reactions]
* (S)-3-Hydroxybutanoyl-CoA => Acetoacetyl-CoA. (S)-3-Hydroxybutanoyl-CoA + NADP+ <=> Acetoacetyl-CoA + NADPH + H+ (R01976, EC 1.1.1.157). Catalysed by 3-hydroxybutyryl-CoA dehydrogenase: J1C67_04145.
* Acetoacetyl-CoA => Acetyl-CoA. 2 Acetyl-CoA <=> CoA + Acetoacetyl-CoA (R00238, EC 2.3.1.9). Catalysed by acetyl-CoA C-acetyltransferase: J1C67_03535.
